# doxorubicin pharmacokinetics pathway

Organism: Heterocephalus glaber
Source: Rat Genome Database Pathway Ontology annotations
Evidence codes: ISO sequence orthology

The pathway of processing - absorption, distribution, metabolism or elimination - of doxorubicin. Doxorubicin is used as a chemotherapeutic agent for the treatment of various cancers. Its use is limited by the serious cardiotoxic side effects it exerts. Genetic variations can result in changes in the availability of the drug.

Genes annotated directly (8):
- Abcc2 (ATP binding cassette subfamily C member 2): ISO from SMPDB; ISO PMID:21048526
- Abcc3 (ATP binding cassette subfamily C member 3): ISO PMID:21048526
- Akr1a1 (aldo-keto reductase family 1 member A1): ISO from SMPDB; ISO PMID:19442138
- Cbr3 (carbonyl reductase 3): ISO from SMPDB; ISO PMID:19442138
- Nos3 (nitric oxide synthase 3): ISO from SMPDB; ISO PMID:19442138
- Nqo1 (NAD(P)H quinone dehydrogenase 1): ISO from SMPDB; ISO PMID:19442138
- Ralbp1 (ralA binding protein 1): ISO from SMPDB; ISO PMID:21048526
- Xdh (xanthine dehydrogenase): ISO from SMPDB; ISO PMID:19442138

Genes annotated directly: ISO from SMPDB (5):
Por, Ndufs3, Ndufs7, Abcc1, Ndufs2

Identifier: PW:0001565
Parent terms: is a doxorubicin drug pathway
